Pyridoxal 5'-phosphate salvage in Lachnellula occidentalis

Class: Cofactor metabolism. Proteins placed by automatic annotation (unreviewed entries).

Other members. Genes: LOCC1_G001349 (A0A8H8S8Y0)
